Regulon: Jcr4S00902.30 targets
Species: Jatropha curcas
Database: PlantRegMap
Method: promoter scan with the factor's binding motif, no further support

Genes with the motif in their promoter (710):
Jcr4S00002.320, Jcr4S00002.390, Jcr4S00003.80, Jcr4S00005.180, Jcr4S00006.200, Jcr4S00007.70, Jcr4S00008.150, Jcr4S00008.160, Jcr4S00008.440, Jcr4S00011.10, Jcr4S00019.10, Jcr4S00024.130, Jcr4S00025.140, Jcr4S00030.70, Jcr4S00034.150, Jcr4S00035.20, Jcr4S00035.30, Jcr4S00036.100, Jcr4S00040.150, Jcr4S00042.70, Jcr4S00045.120, Jcr4S00055.80, Jcr4S00056.30, Jcr4S00059.170, Jcr4S00062.110,
Jcr4S00063.120, Jcr4S00066.150, Jcr4S00075.10, Jcr4S00087.120, Jcr4S00092.100, Jcr4S00092.40, Jcr4S00094.90, Jcr4S00095.50, Jcr4S00096.160, Jcr4S00098.180, Jcr4S00101.40, Jcr4S00105.140, Jcr4S00106.130, Jcr4S00110.120, Jcr4S00110.90, Jcr4S00114.50, Jcr4S00115.180, Jcr4S00123.30, Jcr4S00131.120, Jcr4S00134.10, Jcr4S00135.190, Jcr4S00146.110, Jcr4S00149.120, Jcr4S00151.130, Jcr4S00159.30,
Jcr4S00168.50, Jcr4S00174.60, Jcr4S00184.160, Jcr4S00186.30, Jcr4S00207.90, Jcr4S00208.170, Jcr4S00208.90, Jcr4S00226.120, Jcr4S00226.70, Jcr4S00234.70, Jcr4S00235.150, Jcr4S00240.190, Jcr4S00240.200, Jcr4S00244.90, Jcr4S00257.30, Jcr4S00265.80, Jcr4S00267.20, Jcr4S00273.50, Jcr4S00273.80, Jcr4S00293.110, Jcr4S00298.10, Jcr4S00300.140, Jcr4S00301.20, Jcr4S00302.50, Jcr4S00313.120,
Jcr4S00326.60, Jcr4S00335.180, Jcr4S00349.110, Jcr4S00356.20, Jcr4S00357.60, Jcr4S00377.110, Jcr4S00386.20, Jcr4S00387.130, Jcr4S00394.70, Jcr4S00399.40, Jcr4S00401.50, Jcr4S00431.100, Jcr4S00431.70, Jcr4S00445.70, Jcr4S00452.40, Jcr4S00459.130, Jcr4S00460.90, Jcr4S00461.30, Jcr4S00468.80, Jcr4S00469.30, Jcr4S00478.100, Jcr4S00480.70, Jcr4S00494.40, Jcr4S00497.100, Jcr4S00503.20,
Jcr4S00512.50, Jcr4S00520.40, Jcr4S00534.110, Jcr4S00540.80, Jcr4S00540.90, Jcr4S00558.20, Jcr4S00558.30, Jcr4S00558.60, Jcr4S00562.110, Jcr4S00576.120, Jcr4S00584.100, Jcr4S00590.80, Jcr4S00599.70, Jcr4S00616.40, Jcr4S00629.120, Jcr4S00632.40, Jcr4S00664.30, Jcr4S00667.50, Jcr4S00670.20, Jcr4S00680.120, Jcr4S00688.10, Jcr4S00691.50, Jcr4S00699.70, Jcr4S00700.130, Jcr4S00703.30,
Jcr4S00707.20, Jcr4S00711.30, Jcr4S00730.100, Jcr4S00745.130, Jcr4S00745.140, Jcr4S00752.40, Jcr4S00752.70, Jcr4S00756.20, Jcr4S00760.30, Jcr4S00769.70, Jcr4S00773.40, Jcr4S00801.40, Jcr4S00803.10, Jcr4S00805.140, Jcr4S00818.60, Jcr4S00824.30, Jcr4S00846.60, Jcr4S00853.60, Jcr4S00855.90, Jcr4S00866.60, Jcr4S00868.90, Jcr4S00893.60, Jcr4S00905.70, Jcr4S00924.100, Jcr4S00925.30,
Jcr4S00943.40, Jcr4S00998.70, Jcr4S01001.20, Jcr4S01003.70, Jcr4S01008.80, Jcr4S01014.80, Jcr4S01017.30, Jcr4S01017.60, Jcr4S01033.40, Jcr4S01051.30, Jcr4S01051.50, Jcr4S01061.50, Jcr4S01071.60, Jcr4S01073.10, Jcr4S01106.80, Jcr4S01160.60, Jcr4S01163.20, Jcr4S01175.20, Jcr4S01176.30, Jcr4S01179.70, Jcr4S01181.30, Jcr4S01183.50, Jcr4S01183.60, Jcr4S01206.10, Jcr4S01215.30,
Jcr4S01217.60, Jcr4S01222.30, Jcr4S01232.80, Jcr4S01234.40, Jcr4S01260.20, Jcr4S01260.30, Jcr4S01267.10, Jcr4S01281.50, Jcr4S01285.140, Jcr4S01290.10, Jcr4S01295.70, Jcr4S01304.20, Jcr4S01306.50, Jcr4S01313.50, Jcr4S01325.10, Jcr4S01341.40, Jcr4S01367.30, Jcr4S01385.50, Jcr4S01392.10, Jcr4S01393.30, Jcr4S01394.40, Jcr4S01408.20, Jcr4S01411.60, Jcr4S01426.40, Jcr4S01447.30,
Jcr4S01450.50, Jcr4S01499.20, Jcr4S01512.40, Jcr4S01518.20, Jcr4S01528.10, Jcr4S01532.30, Jcr4S01535.60, Jcr4S01584.30, Jcr4S01612.40, Jcr4S01617.50, Jcr4S01643.40, Jcr4S01672.20, Jcr4S01692.20, Jcr4S01715.30, Jcr4S01715.40, Jcr4S01732.70, Jcr4S01733.60, Jcr4S01752.80, Jcr4S01772.70, Jcr4S01784.20, Jcr4S01811.30, Jcr4S01815.10, Jcr4S01819.20, Jcr4S01823.30, Jcr4S01829.60,
Jcr4S01842.10, Jcr4S01887.40, Jcr4S01892.40, Jcr4S01899.20, Jcr4S01915.60, Jcr4S01916.10, Jcr4S01924.10, Jcr4S01933.10, Jcr4S01957.40, Jcr4S01962.100, Jcr4S01971.10, Jcr4S01979.10, Jcr4S01994.40, Jcr4S02031.10, Jcr4S02034.90, Jcr4S02059.10, Jcr4S02059.20, Jcr4S02060.30, Jcr4S02065.20, Jcr4S02066.10, Jcr4S02117.40, Jcr4S02131.50, Jcr4S02187.20, Jcr4S02201.10, Jcr4S02210.30,
Jcr4S02219.10, Jcr4S02229.30, Jcr4S02269.20, Jcr4S02306.10, Jcr4S02317.30, Jcr4S02343.30, Jcr4S02369.20, Jcr4S02371.30, Jcr4S02384.70, Jcr4S02392.20, Jcr4S02393.40, Jcr4S02413.20, Jcr4S02414.10, Jcr4S02460.20, Jcr4S02466.20, Jcr4S02467.10, Jcr4S02478.50, Jcr4S02480.20, Jcr4S02488.40, Jcr4S02497.70, Jcr4S02527.10, Jcr4S02527.20, Jcr4S02534.30, Jcr4S02545.20, Jcr4S02547.20,
Jcr4S02570.20, Jcr4S02603.20, Jcr4S02612.20, Jcr4S02614.20, Jcr4S02629.10, Jcr4S02649.10, Jcr4S02649.30, Jcr4S02723.20, Jcr4S02744.20, Jcr4S02750.50, Jcr4S02752.10, Jcr4S02753.10, Jcr4S02775.10, Jcr4S02823.10, Jcr4S02830.40, Jcr4S02837.10, Jcr4S02862.10, Jcr4S02915.10, Jcr4S02924.80, Jcr4S02965.10, Jcr4S02984.20, Jcr4S02985.10, Jcr4S03058.60, Jcr4S03099.50, Jcr4S03105.50,
Jcr4S03109.10, Jcr4S03128.20, Jcr4S03171.70, Jcr4S03187.10, Jcr4S03211.10, Jcr4S03222.20, Jcr4S03234.10, Jcr4S03236.20, Jcr4S03236.30, Jcr4S03269.10, Jcr4S03324.40, Jcr4S03335.60, Jcr4S03361.20, Jcr4S03388.30, Jcr4S03403.20, Jcr4S03407.10, Jcr4S03418.20, Jcr4S03418.40, Jcr4S03420.60, Jcr4S03449.10, Jcr4S03476.20, Jcr4S03509.20, Jcr4S03548.30, Jcr4S03565.40, Jcr4S03573.10,
Jcr4S03595.10, Jcr4S03627.40, Jcr4S03628.10, Jcr4S03665.70, Jcr4S03665.80, Jcr4S03688.10, Jcr4S03739.30, Jcr4S03772.30, Jcr4S03775.30, Jcr4S03785.10, Jcr4S03793.30, Jcr4S03800.20, Jcr4S03806.10, Jcr4S03847.80, Jcr4S03910.30, Jcr4S03943.20, Jcr4S03956.20, Jcr4S03996.10, Jcr4S03996.30, Jcr4S04007.10, Jcr4S04014.70, Jcr4S04015.10, Jcr4S04046.30, Jcr4S04114.10, Jcr4S04166.40,
Jcr4S04167.30, Jcr4S04177.10, Jcr4S04205.30, Jcr4S04226.10, Jcr4S04272.20, Jcr4S04298.20, Jcr4S04307.10, Jcr4S04307.20, Jcr4S04325.50, Jcr4S04368.40, Jcr4S04398.20, Jcr4S04401.50, Jcr4S04418.30, Jcr4S04429.10, Jcr4S04431.20, Jcr4S04434.30, Jcr4S04488.50, Jcr4S04488.60, Jcr4S04548.20, Jcr4S04571.20, Jcr4S04607.30, Jcr4S04614.20, Jcr4S04702.10, Jcr4S04717.10, Jcr4S04753.10,
Jcr4S04788.20, Jcr4S04812.10, Jcr4S04852.40, Jcr4S04918.30, Jcr4S04988.40, Jcr4S05033.30, Jcr4S05041.50, Jcr4S05047.30, Jcr4S05072.20, Jcr4S05097.10, Jcr4S05115.10, Jcr4S05115.40, Jcr4S05163.20, Jcr4S05190.10, Jcr4S05210.30, Jcr4S05255.50, Jcr4S05364.10, Jcr4S05378.20, Jcr4S05388.10, Jcr4S05412.20, Jcr4S05548.20, Jcr4S05595.30, Jcr4S05700.20, Jcr4S05755.20, Jcr4S05759.10,
Jcr4S05767.10, Jcr4S05771.10, Jcr4S05936.20, Jcr4S05998.20, Jcr4S06025.30, Jcr4S06052.10, Jcr4S06054.10, Jcr4S06065.30, Jcr4S06089.10, Jcr4S06145.20, Jcr4S06180.20, Jcr4S06182.20, Jcr4S06185.40, Jcr4S06215.20, Jcr4S06355.40, Jcr4S06356.10, Jcr4S06370.50, Jcr4S06459.10, Jcr4S06487.10, Jcr4S06527.10, Jcr4S06540.10, Jcr4S06705.10, Jcr4S06785.20, Jcr4S06788.60, Jcr4S06816.30,
Jcr4S06833.10, Jcr4S06860.20, Jcr4S06988.10, Jcr4S07014.20, Jcr4S07033.10, Jcr4S07056.40, Jcr4S07109.20, Jcr4S07151.10, Jcr4S07198.20, Jcr4S07216.30, Jcr4S07300.10, Jcr4S07320.10, Jcr4S07368.10, Jcr4S07391.20, Jcr4S07483.20, Jcr4S07598.60, Jcr4S07782.40, Jcr4S07793.10, Jcr4S07804.10, Jcr4S07875.10, Jcr4S07920.10, Jcr4S07969.10, Jcr4S07981.50, Jcr4S07990.30, Jcr4S08024.10,
Jcr4S08073.20, Jcr4S08103.10, Jcr4S08119.20, Jcr4S08177.10, Jcr4S08196.30, Jcr4S08229.30, Jcr4S08267.40, Jcr4S08267.60, Jcr4S08306.10, Jcr4S08348.20, Jcr4S08363.10, Jcr4S08374.60, Jcr4S08398.20, Jcr4S08475.10, Jcr4S08484.40, Jcr4S08484.50, Jcr4S08520.20, Jcr4S08536.10, Jcr4S08550.20, Jcr4S08573.40, Jcr4S08574.30, Jcr4S08638.30, Jcr4S08734.20, Jcr4S08886.10, Jcr4S08941.20,
Jcr4S09122.10, Jcr4S09208.40, Jcr4S09247.20, Jcr4S09288.10, Jcr4S09438.20, Jcr4S09471.10, Jcr4S09532.10, Jcr4S09584.10, Jcr4S09613.20, Jcr4S09648.10, Jcr4S09705.20, Jcr4S09782.10, Jcr4S09857.50, Jcr4S09922.40, Jcr4S09937.10, Jcr4S09951.10, Jcr4S10064.10, Jcr4S10134.10, Jcr4S10140.10, Jcr4S10148.10, Jcr4S10383.10, Jcr4S10415.30, Jcr4S10446.20, Jcr4S10631.20, Jcr4S10700.10,
Jcr4S10894.10, Jcr4S10920.20, Jcr4S10960.20, Jcr4S11055.70, Jcr4S11082.10, Jcr4S11257.20, Jcr4S11286.10, Jcr4S11324.10, Jcr4S11479.30, Jcr4S11545.30, Jcr4S11574.10, Jcr4S11719.20, Jcr4S11845.10, Jcr4S12165.10, Jcr4S12296.20, Jcr4S12402.60, Jcr4S12560.10, Jcr4S12634.10, Jcr4S12634.20, Jcr4S12650.20, Jcr4S12801.10, Jcr4S12829.20, Jcr4S12939.10, Jcr4S13036.70, Jcr4S13052.10,
Jcr4S13081.20, Jcr4S13133.10, Jcr4S13139.10, Jcr4S13158.20, Jcr4S13186.10, Jcr4S13197.10, Jcr4S13303.30, Jcr4S13410.20, Jcr4S13608.30, Jcr4S13639.30, Jcr4S13679.30, Jcr4S13690.20, Jcr4S13694.10, Jcr4S13795.10, Jcr4S13908.10, Jcr4S13951.20, Jcr4S13973.10, Jcr4S14038.10, Jcr4S14150.20, Jcr4S14154.10, Jcr4S14368.10, Jcr4S14414.10, Jcr4S14593.20, Jcr4S15013.10, Jcr4S15044.10,
Jcr4S15232.20, Jcr4S15347.10, Jcr4S15508.10, Jcr4S15518.10, Jcr4S15642.20, Jcr4S15659.10, Jcr4S15821.20, Jcr4S15832.10, Jcr4S15878.10, Jcr4S16062.30, Jcr4S16082.30, Jcr4S16113.10, Jcr4S16118.30, Jcr4S16128.10, Jcr4S16255.10, Jcr4S16271.20, Jcr4S16300.20, Jcr4S16319.30, Jcr4S16344.10, Jcr4S16412.10, Jcr4S16448.10, Jcr4S16817.30, Jcr4S16834.20, Jcr4S16865.10, Jcr4S16958.10,
Jcr4S17056.10, Jcr4S17223.10, Jcr4S17275.10, Jcr4S17693.20, Jcr4S17785.10, Jcr4S17852.10, Jcr4S17942.10, Jcr4S17983.10, Jcr4S18038.10, Jcr4S18082.10, Jcr4S18130.10, Jcr4S18264.20, Jcr4S18371.10, Jcr4S18534.10, Jcr4S18642.20, Jcr4S18948.10, Jcr4S18954.10, Jcr4S18985.10, Jcr4S19076.20, Jcr4S19127.20, Jcr4S19270.20, Jcr4S19397.10, Jcr4S19397.30, Jcr4S19432.20, Jcr4S19649.10,
Jcr4S19649.30, Jcr4S19737.10, Jcr4S19837.10, Jcr4S19871.10, Jcr4S20016.20, Jcr4S20152.10, Jcr4S20229.10, Jcr4S20300.10, Jcr4S20384.10, Jcr4S20467.40, Jcr4S20484.10, Jcr4S20509.30, Jcr4S20682.30, Jcr4S20682.40, Jcr4S20703.10, Jcr4S20737.10, Jcr4S20853.30, Jcr4S20858.10, Jcr4S20921.10, Jcr4S20933.10, Jcr4S21000.20, Jcr4S21290.30, Jcr4S21465.30, Jcr4S21927.10, Jcr4S22428.10,
Jcr4S22641.10, Jcr4S22721.10, Jcr4S22895.20, Jcr4S23445.10, Jcr4S23523.10, Jcr4S23609.10, Jcr4S24371.10, Jcr4S24382.10, Jcr4S24606.10, Jcr4S24921.10, Jcr4S25035.10, Jcr4S25232.10, Jcr4S25334.10, Jcr4S25519.10, Jcr4S25978.10, Jcr4S26279.10, Jcr4S26484.10, Jcr4S26648.30, Jcr4S26703.10, Jcr4S26791.10, Jcr4S26812.30, Jcr4S26817.10, Jcr4S26949.10, Jcr4S26954.20, Jcr4S26962.10,
Jcr4S26981.10, Jcr4S26981.20, Jcr4S27180.10, Jcr4S27373.20, Jcr4S27381.10, Jcr4S27591.10, Jcr4S27776.10, Jcr4S27876.30, Jcr4S27906.10, Jcr4S28086.10, Jcr4S28119.20, Jcr4S28160.10, Jcr4S28177.20, Jcr4S28275.20, Jcr4S28341.20, Jcr4S28389.20, Jcr4S28486.20, Jcr4U28896.30, Jcr4U29030.20, Jcr4U29170.10, Jcr4U29304.10, Jcr4U29359.10, Jcr4U29429.20, Jcr4U29789.10, Jcr4U29849.10,
Jcr4U29854.10, Jcr4U29884.10, Jcr4U29914.20, Jcr4U30143.10, Jcr4U30456.10, Jcr4U30601.10, Jcr4U30831.20, Jcr4U30857.10, Jcr4U30983.10, Jcr4U30998.10, Jcr4U31056.10, Jcr4U31116.10, Jcr4U31130.20, Jcr4U31238.20, Jcr4U31341.10, Jcr4U31432.10, Jcr4U31470.10, Jcr4U31501.20, Jcr4U31756.10, Jcr4U32153.10, Jcr4U32235.30, Jcr4U32237.10, Jcr4U32316.10, Jcr4U32952.10, Jcr4U33228.10,
Jcr4U33437.10, Jcr4U33792.10, Jcr4U34180.10, Jcr4U35629.10, Jcr4U35972.10, Jcr4U36357.10, Jcr4U37432.10, Jcr4U37482.10, Jcr4U37556.10, Jcr4U39005.10
